Reactions with no subsystem in Kluyveromyces marxianus (part 6 of 18)
Subsystem of ecModel_batch_improved (Yeast-Species-GEMs, ec_Kluyveromyces_marxianus_GEM), a genome-scale metabolic model of Kluyveromyces marxianus. It holds 3448 reactions and 616 genes.

reaction | equation | compartment | EC | gene rule | PMID
phosphatidyl-L-serine (1-16:0, 2-16:1) transport, ER membrane-cell envelope (reversible) (No1) | phosphatidyl-L-serine (1-16:0, 2-16:1) [cell envelope] + 1.0288e-10 prot_W0TIS0 [cytoplasm] => phosphatidyl-L-serine (1-16:0, 2-16:1) [endoplasmic reticulum membrane] | several | - | W0TIS0_KLUMD | -
phosphatidyl-L-serine (1-16:0, 2-16:1) transport, ER membrane-Golgi membrane (reversible) (No2) | 1.0288e-10 prot_W0T657 [cytoplasm] + pmet_r_3813_REV [Golgi membrane] => phosphatidyl-L-serine (1-16:0, 2-16:1) [endoplasmic reticulum membrane] | several | - | W0T657_KLUMD | -
phosphatidyl-L-serine (1-16:1, 2-16:1) transport, ER membrane-Golgi membrane (No2) | 1.0288e-10 prot_W0T657 [cytoplasm] + pmet_r_3814 [endoplasmic reticulum membrane] => phosphatidyl-L-serine (1-16:1, 2-16:1) [Golgi membrane] | several | - | W0T657_KLUMD | -
phosphatidyl-L-serine (1-16:1, 2-16:1) transport, ER membrane-Golgi membrane (reversible) (arm) | phosphatidyl-L-serine (1-16:1, 2-16:1) => pmet_r_3814_REV | Golgi membrane | - | W0TIS0_KLUMD or W0T657_KLUMD | -
phosphatidyl-L-serine (1-16:1, 2-16:1) transport, ER membrane-Golgi membrane (reversible) (No1) | 1.0288e-10 prot_W0TIS0 [cytoplasm] + pmet_r_3814_REV [Golgi membrane] => phosphatidyl-L-serine (1-16:1, 2-16:1) [endoplasmic reticulum membrane] | several | - | W0TIS0_KLUMD | -
phosphatidyl-L-serine (1-16:1, 2-16:1) [endoplasmic reticulum membrane] SLIME rxn | phosphatidyl-L-serine (1-16:1, 2-16:1) [endoplasmic reticulum membrane] => 0.731948 phosphatidyl-L-serine backbone [endoplasmic reticulum membrane] + 0.508826 C16:1 chain [cytoplasm] | several | - | - | -
phosphatidyl-L-serine (1-16:1, 2-16:1) transport, ER membrane-mitochondrial membrane | phosphatidyl-L-serine (1-16:1, 2-16:1) [endoplasmic reticulum membrane] => phosphatidyl-L-serine (1-16:1, 2-16:1) [mitochondrial membrane] | several | - | - | -
phosphatidyl-L-serine (1-16:1, 2-16:1) transport, ER membrane-mitochondrial membrane (reversible) | phosphatidyl-L-serine (1-16:1, 2-16:1) [mitochondrial membrane] => phosphatidyl-L-serine (1-16:1, 2-16:1) [endoplasmic reticulum membrane] | several | - | - | -
phosphatidyl-L-serine (1-16:1, 2-16:1) transport, ER membrane-vacuolar membrane | phosphatidyl-L-serine (1-16:1, 2-16:1) [endoplasmic reticulum membrane] => phosphatidyl-L-serine (1-16:1, 2-16:1) [vacuolar membrane] | several | - | - | -
phosphatidyl-L-serine (1-16:1, 2-16:1) transport, ER membrane-vacuolar membrane (reversible) | phosphatidyl-L-serine (1-16:1, 2-16:1) [vacuolar membrane] => phosphatidyl-L-serine (1-16:1, 2-16:1) [endoplasmic reticulum membrane] | several | - | - | -
phosphatidyl-L-serine (1-16:1, 2-16:1) transport, ER membrane-Golgi membrane (arm) | phosphatidyl-L-serine (1-16:1, 2-16:1) => pmet_r_3814 | endoplasmic reticulum membrane | - | W0TIS0_KLUMD or W0T657_KLUMD | -
phosphatidyl-L-serine (1-16:1, 2-16:1) transport, ER membrane-Golgi membrane (No1) | 1.0288e-10 prot_W0TIS0 [cytoplasm] + pmet_r_3814 [endoplasmic reticulum membrane] => phosphatidyl-L-serine (1-16:1, 2-16:1) [Golgi membrane] | several | - | W0TIS0_KLUMD | -
phosphatidyl-L-serine (1-16:1, 2-16:1) transport, ER membrane-cell envelope (No1) | phosphatidyl-L-serine (1-16:1, 2-16:1) [endoplasmic reticulum membrane] + 1.0288e-10 prot_W0TIS0 [cytoplasm] => phosphatidyl-L-serine (1-16:1, 2-16:1) [cell envelope] | several | - | W0TIS0_KLUMD | -
phosphatidyl-L-serine (1-16:1, 2-16:1) transport, ER membrane-cell envelope (reversible) (No1) | phosphatidyl-L-serine (1-16:1, 2-16:1) [cell envelope] + 1.0288e-10 prot_W0TIS0 [cytoplasm] => phosphatidyl-L-serine (1-16:1, 2-16:1) [endoplasmic reticulum membrane] | several | - | W0TIS0_KLUMD | -
phosphatidyl-L-serine (1-16:1, 2-16:1) transport, ER membrane-Golgi membrane (reversible) (No2) | 1.0288e-10 prot_W0T657 [cytoplasm] + pmet_r_3814_REV [Golgi membrane] => phosphatidyl-L-serine (1-16:1, 2-16:1) [endoplasmic reticulum membrane] | several | - | W0T657_KLUMD | -
phosphatidyl-L-serine (1-18:0, 2-16:1) transport, ER membrane-Golgi membrane (No2) | 1.0288e-10 prot_W0T657 [cytoplasm] + pmet_r_3815 [endoplasmic reticulum membrane] => phosphatidyl-L-serine (1-18:0, 2-16:1) [Golgi membrane] | several | - | W0T657_KLUMD | -
phosphatidyl-L-serine (1-18:0, 2-16:1) transport, ER membrane-Golgi membrane (reversible) (arm) | phosphatidyl-L-serine (1-18:0, 2-16:1) => pmet_r_3815_REV | Golgi membrane | - | W0TIS0_KLUMD or W0T657_KLUMD | -
phosphatidyl-L-serine (1-18:0, 2-16:1) transport, ER membrane-Golgi membrane (reversible) (No1) | 1.0288e-10 prot_W0TIS0 [cytoplasm] + pmet_r_3815_REV [Golgi membrane] => phosphatidyl-L-serine (1-18:0, 2-16:1) [endoplasmic reticulum membrane] | several | - | W0TIS0_KLUMD | -
phosphatidyl-L-serine (1-18:0, 2-16:1) [endoplasmic reticulum membrane] SLIME rxn | phosphatidyl-L-serine (1-18:0, 2-16:1) [endoplasmic reticulum membrane] => 0.762018 phosphatidyl-L-serine backbone [endoplasmic reticulum membrane] + 0.254413 C16:1 chain [cytoplasm] + 0.284483 C18:0 chain [cytoplasm] | several | - | - | -
phosphatidyl-L-serine (1-18:0, 2-16:1) transport, ER membrane-mitochondrial membrane | phosphatidyl-L-serine (1-18:0, 2-16:1) [endoplasmic reticulum membrane] => phosphatidyl-L-serine (1-18:0, 2-16:1) [mitochondrial membrane] | several | - | - | -
phosphatidyl-L-serine (1-18:0, 2-16:1) transport, ER membrane-mitochondrial membrane (reversible) | phosphatidyl-L-serine (1-18:0, 2-16:1) [mitochondrial membrane] => phosphatidyl-L-serine (1-18:0, 2-16:1) [endoplasmic reticulum membrane] | several | - | - | -
phosphatidyl-L-serine (1-18:0, 2-16:1) transport, ER membrane-vacuolar membrane | phosphatidyl-L-serine (1-18:0, 2-16:1) [endoplasmic reticulum membrane] => phosphatidyl-L-serine (1-18:0, 2-16:1) [vacuolar membrane] | several | - | - | -
phosphatidyl-L-serine (1-18:0, 2-16:1) transport, ER membrane-vacuolar membrane (reversible) | phosphatidyl-L-serine (1-18:0, 2-16:1) [vacuolar membrane] => phosphatidyl-L-serine (1-18:0, 2-16:1) [endoplasmic reticulum membrane] | several | - | - | -
phosphatidyl-L-serine (1-18:0, 2-16:1) transport, ER membrane-Golgi membrane (arm) | phosphatidyl-L-serine (1-18:0, 2-16:1) => pmet_r_3815 | endoplasmic reticulum membrane | - | W0TIS0_KLUMD or W0T657_KLUMD | -
phosphatidyl-L-serine (1-18:0, 2-16:1) transport, ER membrane-Golgi membrane (No1) | 1.0288e-10 prot_W0TIS0 [cytoplasm] + pmet_r_3815 [endoplasmic reticulum membrane] => phosphatidyl-L-serine (1-18:0, 2-16:1) [Golgi membrane] | several | - | W0TIS0_KLUMD | -
phosphatidyl-L-serine (1-18:0, 2-16:1) transport, ER membrane-cell envelope (No1) | phosphatidyl-L-serine (1-18:0, 2-16:1) [endoplasmic reticulum membrane] + 1.0288e-10 prot_W0TIS0 [cytoplasm] => phosphatidyl-L-serine (1-18:0, 2-16:1) [cell envelope] | several | - | W0TIS0_KLUMD | -
phosphatidyl-L-serine (1-18:0, 2-16:1) transport, ER membrane-cell envelope (reversible) (No1) | phosphatidyl-L-serine (1-18:0, 2-16:1) [cell envelope] + 1.0288e-10 prot_W0TIS0 [cytoplasm] => phosphatidyl-L-serine (1-18:0, 2-16:1) [endoplasmic reticulum membrane] | several | - | W0TIS0_KLUMD | -
phosphatidyl-L-serine (1-18:0, 2-16:1) transport, ER membrane-Golgi membrane (reversible) (No2) | 1.0288e-10 prot_W0T657 [cytoplasm] + pmet_r_3815_REV [Golgi membrane] => phosphatidyl-L-serine (1-18:0, 2-16:1) [endoplasmic reticulum membrane] | several | - | W0T657_KLUMD | -
phosphatidyl-L-serine (1-18:1, 2-16:1) transport, ER membrane-Golgi membrane (No2) | 1.0288e-10 prot_W0T657 [cytoplasm] + pmet_r_3816 [endoplasmic reticulum membrane] => phosphatidyl-L-serine (1-18:1, 2-16:1) [Golgi membrane] | several | - | W0T657_KLUMD | -
phosphatidyl-L-serine (1-18:1, 2-16:1) transport, ER membrane-Golgi membrane (reversible) (arm) | phosphatidyl-L-serine (1-18:1, 2-16:1) => pmet_r_3816_REV | Golgi membrane | - | W0TIS0_KLUMD or W0T657_KLUMD | -
phosphatidyl-L-serine (1-18:1, 2-16:1) transport, ER membrane-Golgi membrane (reversible) (No1) | 1.0288e-10 prot_W0TIS0 [cytoplasm] + pmet_r_3816_REV [Golgi membrane] => phosphatidyl-L-serine (1-18:1, 2-16:1) [endoplasmic reticulum membrane] | several | - | W0TIS0_KLUMD | -
phosphatidyl-L-serine (1-18:1, 2-16:1) [endoplasmic reticulum membrane] SLIME rxn | phosphatidyl-L-serine (1-18:1, 2-16:1) [endoplasmic reticulum membrane] => 0.760002 phosphatidyl-L-serine backbone [endoplasmic reticulum membrane] + 0.254413 C16:1 chain [cytoplasm] + 0.282467 C18:1 chain [cytoplasm] | several | - | - | -
phosphatidyl-L-serine (1-18:1, 2-16:1) transport, ER membrane-mitochondrial membrane | phosphatidyl-L-serine (1-18:1, 2-16:1) [endoplasmic reticulum membrane] => phosphatidyl-L-serine (1-18:1, 2-16:1) [mitochondrial membrane] | several | - | - | -
phosphatidyl-L-serine (1-18:1, 2-16:1) transport, ER membrane-mitochondrial membrane (reversible) | phosphatidyl-L-serine (1-18:1, 2-16:1) [mitochondrial membrane] => phosphatidyl-L-serine (1-18:1, 2-16:1) [endoplasmic reticulum membrane] | several | - | - | -
phosphatidyl-L-serine (1-18:1, 2-16:1) transport, ER membrane-vacuolar membrane | phosphatidyl-L-serine (1-18:1, 2-16:1) [endoplasmic reticulum membrane] => phosphatidyl-L-serine (1-18:1, 2-16:1) [vacuolar membrane] | several | - | - | -
phosphatidyl-L-serine (1-18:1, 2-16:1) transport, ER membrane-vacuolar membrane (reversible) | phosphatidyl-L-serine (1-18:1, 2-16:1) [vacuolar membrane] => phosphatidyl-L-serine (1-18:1, 2-16:1) [endoplasmic reticulum membrane] | several | - | - | -
phosphatidyl-L-serine (1-18:1, 2-16:1) transport, ER membrane-Golgi membrane (arm) | phosphatidyl-L-serine (1-18:1, 2-16:1) => pmet_r_3816 | endoplasmic reticulum membrane | - | W0TIS0_KLUMD or W0T657_KLUMD | -
phosphatidyl-L-serine (1-18:1, 2-16:1) transport, ER membrane-Golgi membrane (No1) | 1.0288e-10 prot_W0TIS0 [cytoplasm] + pmet_r_3816 [endoplasmic reticulum membrane] => phosphatidyl-L-serine (1-18:1, 2-16:1) [Golgi membrane] | several | - | W0TIS0_KLUMD | -
phosphatidyl-L-serine (1-18:1, 2-16:1) transport, ER membrane-cell envelope (No1) | phosphatidyl-L-serine (1-18:1, 2-16:1) [endoplasmic reticulum membrane] + 1.0288e-10 prot_W0TIS0 [cytoplasm] => phosphatidyl-L-serine (1-18:1, 2-16:1) [cell envelope] | several | - | W0TIS0_KLUMD | -
phosphatidyl-L-serine (1-18:1, 2-16:1) transport, ER membrane-cell envelope (reversible) (No1) | phosphatidyl-L-serine (1-18:1, 2-16:1) [cell envelope] + 1.0288e-10 prot_W0TIS0 [cytoplasm] => phosphatidyl-L-serine (1-18:1, 2-16:1) [endoplasmic reticulum membrane] | several | - | W0TIS0_KLUMD | -
phosphatidyl-L-serine (1-18:1, 2-16:1) transport, ER membrane-Golgi membrane (reversible) (No2) | 1.0288e-10 prot_W0T657 [cytoplasm] + pmet_r_3816_REV [Golgi membrane] => phosphatidyl-L-serine (1-18:1, 2-16:1) [endoplasmic reticulum membrane] | several | - | W0T657_KLUMD | -
phosphatidyl-L-serine (1-16:0, 2-18:1) transport, ER membrane-Golgi membrane (No2) | 1.0288e-10 prot_W0T657 [cytoplasm] + pmet_r_3817 [endoplasmic reticulum membrane] => phosphatidyl-L-serine (1-16:0, 2-18:1) [Golgi membrane] | several | - | W0T657_KLUMD | -
phosphatidyl-L-serine (1-16:0, 2-18:1) transport, ER membrane-Golgi membrane (reversible) (arm) | phosphatidyl-L-serine (1-16:0, 2-18:1) => pmet_r_3817_REV | Golgi membrane | - | W0TIS0_KLUMD or W0T657_KLUMD | -
phosphatidyl-L-serine (1-16:0, 2-18:1) transport, ER membrane-Golgi membrane (reversible) (No1) | 1.0288e-10 prot_W0TIS0 [cytoplasm] + pmet_r_3817_REV [Golgi membrane] => phosphatidyl-L-serine (1-16:0, 2-18:1) [endoplasmic reticulum membrane] | several | - | W0TIS0_KLUMD | -
phosphatidyl-L-serine (1-16:0, 2-18:1) [endoplasmic reticulum membrane] SLIME rxn | phosphatidyl-L-serine (1-16:0, 2-18:1) [endoplasmic reticulum membrane] => 0.762018 phosphatidyl-L-serine backbone [endoplasmic reticulum membrane] + 0.256429 C16:0 chain [cytoplasm] + 0.282467 C18:1 chain [cytoplasm] | several | - | - | -
phosphatidyl-L-serine (1-16:0, 2-18:1) transport, ER membrane-mitochondrial membrane | phosphatidyl-L-serine (1-16:0, 2-18:1) [endoplasmic reticulum membrane] => phosphatidyl-L-serine (1-16:0, 2-18:1) [mitochondrial membrane] | several | - | - | -
phosphatidyl-L-serine (1-16:0, 2-18:1) transport, ER membrane-mitochondrial membrane (reversible) | phosphatidyl-L-serine (1-16:0, 2-18:1) [mitochondrial membrane] => phosphatidyl-L-serine (1-16:0, 2-18:1) [endoplasmic reticulum membrane] | several | - | - | -
phosphatidyl-L-serine (1-16:0, 2-18:1) transport, ER membrane-vacuolar membrane | phosphatidyl-L-serine (1-16:0, 2-18:1) [endoplasmic reticulum membrane] => phosphatidyl-L-serine (1-16:0, 2-18:1) [vacuolar membrane] | several | - | - | -
phosphatidyl-L-serine (1-16:0, 2-18:1) transport, ER membrane-vacuolar membrane (reversible) | phosphatidyl-L-serine (1-16:0, 2-18:1) [vacuolar membrane] => phosphatidyl-L-serine (1-16:0, 2-18:1) [endoplasmic reticulum membrane] | several | - | - | -
phosphatidyl-L-serine (1-16:0, 2-18:1) transport, ER membrane-Golgi membrane (arm) | phosphatidyl-L-serine (1-16:0, 2-18:1) => pmet_r_3817 | endoplasmic reticulum membrane | - | W0TIS0_KLUMD or W0T657_KLUMD | -
phosphatidyl-L-serine (1-16:0, 2-18:1) transport, ER membrane-Golgi membrane (No1) | 1.0288e-10 prot_W0TIS0 [cytoplasm] + pmet_r_3817 [endoplasmic reticulum membrane] => phosphatidyl-L-serine (1-16:0, 2-18:1) [Golgi membrane] | several | - | W0TIS0_KLUMD | -
phosphatidyl-L-serine (1-16:0, 2-18:1) transport, ER membrane-cell envelope (No1) | phosphatidyl-L-serine (1-16:0, 2-18:1) [endoplasmic reticulum membrane] + 1.0288e-10 prot_W0TIS0 [cytoplasm] => phosphatidyl-L-serine (1-16:0, 2-18:1) [cell envelope] | several | - | W0TIS0_KLUMD | -
phosphatidyl-L-serine (1-16:0, 2-18:1) transport, ER membrane-cell envelope (reversible) (No1) | phosphatidyl-L-serine (1-16:0, 2-18:1) [cell envelope] + 1.0288e-10 prot_W0TIS0 [cytoplasm] => phosphatidyl-L-serine (1-16:0, 2-18:1) [endoplasmic reticulum membrane] | several | - | W0TIS0_KLUMD | -
phosphatidyl-L-serine (1-16:0, 2-18:1) transport, ER membrane-Golgi membrane (reversible) (No2) | 1.0288e-10 prot_W0T657 [cytoplasm] + pmet_r_3817_REV [Golgi membrane] => phosphatidyl-L-serine (1-16:0, 2-18:1) [endoplasmic reticulum membrane] | several | - | W0T657_KLUMD | -
phosphatidyl-L-serine (1-16:1, 2-18:1) transport, ER membrane-Golgi membrane (No2) | 1.0288e-10 prot_W0T657 [cytoplasm] + pmet_r_3818 [endoplasmic reticulum membrane] => phosphatidyl-L-serine (1-16:1, 2-18:1) [Golgi membrane] | several | - | W0T657_KLUMD | -
phosphatidyl-L-serine (1-16:1, 2-18:1) transport, ER membrane-Golgi membrane (reversible) (arm) | phosphatidyl-L-serine (1-16:1, 2-18:1) => pmet_r_3818_REV | Golgi membrane | - | W0TIS0_KLUMD or W0T657_KLUMD | -
phosphatidyl-L-serine (1-16:1, 2-18:1) transport, ER membrane-Golgi membrane (reversible) (No1) | 1.0288e-10 prot_W0TIS0 [cytoplasm] + pmet_r_3818_REV [Golgi membrane] => phosphatidyl-L-serine (1-16:1, 2-18:1) [endoplasmic reticulum membrane] | several | - | W0TIS0_KLUMD | -
phosphatidyl-L-serine (1-16:1, 2-18:1) [endoplasmic reticulum membrane] SLIME rxn | phosphatidyl-L-serine (1-16:1, 2-18:1) [endoplasmic reticulum membrane] => 0.760002 phosphatidyl-L-serine backbone [endoplasmic reticulum membrane] + 0.254413 C16:1 chain [cytoplasm] + 0.282467 C18:1 chain [cytoplasm] | several | - | - | -
phosphatidyl-L-serine (1-16:1, 2-18:1) transport, ER membrane-mitochondrial membrane | phosphatidyl-L-serine (1-16:1, 2-18:1) [endoplasmic reticulum membrane] => phosphatidyl-L-serine (1-16:1, 2-18:1) [mitochondrial membrane] | several | - | - | -
phosphatidyl-L-serine (1-16:1, 2-18:1) transport, ER membrane-mitochondrial membrane (reversible) | phosphatidyl-L-serine (1-16:1, 2-18:1) [mitochondrial membrane] => phosphatidyl-L-serine (1-16:1, 2-18:1) [endoplasmic reticulum membrane] | several | - | - | -
phosphatidyl-L-serine (1-16:1, 2-18:1) transport, ER membrane-vacuolar membrane | phosphatidyl-L-serine (1-16:1, 2-18:1) [endoplasmic reticulum membrane] => phosphatidyl-L-serine (1-16:1, 2-18:1) [vacuolar membrane] | several | - | - | -
phosphatidyl-L-serine (1-16:1, 2-18:1) transport, ER membrane-vacuolar membrane (reversible) | phosphatidyl-L-serine (1-16:1, 2-18:1) [vacuolar membrane] => phosphatidyl-L-serine (1-16:1, 2-18:1) [endoplasmic reticulum membrane] | several | - | - | -
phosphatidyl-L-serine (1-16:1, 2-18:1) transport, ER membrane-Golgi membrane (arm) | phosphatidyl-L-serine (1-16:1, 2-18:1) => pmet_r_3818 | endoplasmic reticulum membrane | - | W0TIS0_KLUMD or W0T657_KLUMD | -
phosphatidyl-L-serine (1-16:1, 2-18:1) transport, ER membrane-Golgi membrane (No1) | 1.0288e-10 prot_W0TIS0 [cytoplasm] + pmet_r_3818 [endoplasmic reticulum membrane] => phosphatidyl-L-serine (1-16:1, 2-18:1) [Golgi membrane] | several | - | W0TIS0_KLUMD | -
phosphatidyl-L-serine (1-16:1, 2-18:1) transport, ER membrane-cell envelope (No1) | phosphatidyl-L-serine (1-16:1, 2-18:1) [endoplasmic reticulum membrane] + 1.0288e-10 prot_W0TIS0 [cytoplasm] => phosphatidyl-L-serine (1-16:1, 2-18:1) [cell envelope] | several | - | W0TIS0_KLUMD | -
phosphatidyl-L-serine (1-16:1, 2-18:1) transport, ER membrane-cell envelope (reversible) (No1) | phosphatidyl-L-serine (1-16:1, 2-18:1) [cell envelope] + 1.0288e-10 prot_W0TIS0 [cytoplasm] => phosphatidyl-L-serine (1-16:1, 2-18:1) [endoplasmic reticulum membrane] | several | - | W0TIS0_KLUMD | -
phosphatidyl-L-serine (1-16:1, 2-18:1) transport, ER membrane-Golgi membrane (reversible) (No2) | 1.0288e-10 prot_W0T657 [cytoplasm] + pmet_r_3818_REV [Golgi membrane] => phosphatidyl-L-serine (1-16:1, 2-18:1) [endoplasmic reticulum membrane] | several | - | W0T657_KLUMD | -
phosphatidyl-L-serine (1-18:0, 2-18:1) transport, ER membrane-Golgi membrane (No2) | 1.0288e-10 prot_W0T657 [cytoplasm] + pmet_r_3819 [endoplasmic reticulum membrane] => phosphatidyl-L-serine (1-18:0, 2-18:1) [Golgi membrane] | several | - | W0T657_KLUMD | -
phosphatidyl-L-serine (1-18:0, 2-18:1) transport, ER membrane-Golgi membrane (reversible) (arm) | phosphatidyl-L-serine (1-18:0, 2-18:1) => pmet_r_3819_REV | Golgi membrane | - | W0TIS0_KLUMD or W0T657_KLUMD | -
phosphatidyl-L-serine (1-18:0, 2-18:1) transport, ER membrane-Golgi membrane (reversible) (No1) | 1.0288e-10 prot_W0TIS0 [cytoplasm] + pmet_r_3819_REV [Golgi membrane] => phosphatidyl-L-serine (1-18:0, 2-18:1) [endoplasmic reticulum membrane] | several | - | W0TIS0_KLUMD | -
phosphatidyl-L-serine (1-18:0, 2-18:1) [endoplasmic reticulum membrane] SLIME rxn | phosphatidyl-L-serine (1-18:0, 2-18:1) [endoplasmic reticulum membrane] => 0.790072 phosphatidyl-L-serine backbone [endoplasmic reticulum membrane] + 0.284483 C18:0 chain [cytoplasm] + 0.282467 C18:1 chain [cytoplasm] | several | - | - | -
phosphatidyl-L-serine (1-18:0, 2-18:1) transport, ER membrane-mitochondrial membrane | phosphatidyl-L-serine (1-18:0, 2-18:1) [endoplasmic reticulum membrane] => phosphatidyl-L-serine (1-18:0, 2-18:1) [mitochondrial membrane] | several | - | - | -
phosphatidyl-L-serine (1-18:0, 2-18:1) transport, ER membrane-mitochondrial membrane (reversible) | phosphatidyl-L-serine (1-18:0, 2-18:1) [mitochondrial membrane] => phosphatidyl-L-serine (1-18:0, 2-18:1) [endoplasmic reticulum membrane] | several | - | - | -
phosphatidyl-L-serine (1-18:0, 2-18:1) transport, ER membrane-vacuolar membrane | phosphatidyl-L-serine (1-18:0, 2-18:1) [endoplasmic reticulum membrane] => phosphatidyl-L-serine (1-18:0, 2-18:1) [vacuolar membrane] | several | - | - | -
phosphatidyl-L-serine (1-18:0, 2-18:1) transport, ER membrane-vacuolar membrane (reversible) | phosphatidyl-L-serine (1-18:0, 2-18:1) [vacuolar membrane] => phosphatidyl-L-serine (1-18:0, 2-18:1) [endoplasmic reticulum membrane] | several | - | - | -
phosphatidyl-L-serine (1-18:0, 2-18:1) transport, ER membrane-Golgi membrane (arm) | phosphatidyl-L-serine (1-18:0, 2-18:1) => pmet_r_3819 | endoplasmic reticulum membrane | - | W0TIS0_KLUMD or W0T657_KLUMD | -
phosphatidyl-L-serine (1-18:0, 2-18:1) transport, ER membrane-Golgi membrane (No1) | 1.0288e-10 prot_W0TIS0 [cytoplasm] + pmet_r_3819 [endoplasmic reticulum membrane] => phosphatidyl-L-serine (1-18:0, 2-18:1) [Golgi membrane] | several | - | W0TIS0_KLUMD | -
phosphatidyl-L-serine (1-18:0, 2-18:1) transport, ER membrane-cell envelope (No1) | phosphatidyl-L-serine (1-18:0, 2-18:1) [endoplasmic reticulum membrane] + 1.0288e-10 prot_W0TIS0 [cytoplasm] => phosphatidyl-L-serine (1-18:0, 2-18:1) [cell envelope] | several | - | W0TIS0_KLUMD | -
phosphatidyl-L-serine (1-18:0, 2-18:1) transport, ER membrane-cell envelope (reversible) (No1) | phosphatidyl-L-serine (1-18:0, 2-18:1) [cell envelope] + 1.0288e-10 prot_W0TIS0 [cytoplasm] => phosphatidyl-L-serine (1-18:0, 2-18:1) [endoplasmic reticulum membrane] | several | - | W0TIS0_KLUMD | -
phosphatidyl-L-serine (1-18:0, 2-18:1) transport, ER membrane-Golgi membrane (reversible) (No2) | 1.0288e-10 prot_W0T657 [cytoplasm] + pmet_r_3819_REV [Golgi membrane] => phosphatidyl-L-serine (1-18:0, 2-18:1) [endoplasmic reticulum membrane] | several | - | W0T657_KLUMD | -
phosphatidyl-L-serine (1-18:1, 2-18:1) transport, ER membrane-Golgi membrane (No2) | 1.0288e-10 prot_W0T657 [cytoplasm] + pmet_r_3820 [endoplasmic reticulum membrane] => phosphatidyl-L-serine (1-18:1, 2-18:1) [Golgi membrane] | several | - | W0T657_KLUMD | -
phosphatidyl-L-serine (1-18:1, 2-18:1) transport, ER membrane-Golgi membrane (reversible) (arm) | phosphatidyl-L-serine (1-18:1, 2-18:1) => pmet_r_3820_REV | Golgi membrane | - | W0TIS0_KLUMD or W0T657_KLUMD | -
phosphatidyl-L-serine (1-18:1, 2-18:1) transport, ER membrane-Golgi membrane (reversible) (No1) | 1.0288e-10 prot_W0TIS0 [cytoplasm] + pmet_r_3820_REV [Golgi membrane] => phosphatidyl-L-serine (1-18:1, 2-18:1) [endoplasmic reticulum membrane] | several | - | W0TIS0_KLUMD | -
phosphatidyl-L-serine (1-18:1, 2-18:1) [endoplasmic reticulum membrane] SLIME rxn | phosphatidyl-L-serine (1-18:1, 2-18:1) [endoplasmic reticulum membrane] => 0.788056 phosphatidyl-L-serine backbone [endoplasmic reticulum membrane] + 0.564934 C18:1 chain [cytoplasm] | several | - | - | -
phosphatidyl-L-serine (1-18:1, 2-18:1) transport, ER membrane-mitochondrial membrane | phosphatidyl-L-serine (1-18:1, 2-18:1) [endoplasmic reticulum membrane] => phosphatidyl-L-serine (1-18:1, 2-18:1) [mitochondrial membrane] | several | - | - | -
phosphatidyl-L-serine (1-18:1, 2-18:1) transport, ER membrane-mitochondrial membrane (reversible) | phosphatidyl-L-serine (1-18:1, 2-18:1) [mitochondrial membrane] => phosphatidyl-L-serine (1-18:1, 2-18:1) [endoplasmic reticulum membrane] | several | - | - | -
phosphatidyl-L-serine (1-18:1, 2-18:1) transport, ER membrane-vacuolar membrane | phosphatidyl-L-serine (1-18:1, 2-18:1) [endoplasmic reticulum membrane] => phosphatidyl-L-serine (1-18:1, 2-18:1) [vacuolar membrane] | several | - | - | -
phosphatidyl-L-serine (1-18:1, 2-18:1) transport, ER membrane-vacuolar membrane (reversible) | phosphatidyl-L-serine (1-18:1, 2-18:1) [vacuolar membrane] => phosphatidyl-L-serine (1-18:1, 2-18:1) [endoplasmic reticulum membrane] | several | - | - | -
phosphatidyl-L-serine (1-18:1, 2-18:1) transport, ER membrane-Golgi membrane (arm) | phosphatidyl-L-serine (1-18:1, 2-18:1) => pmet_r_3820 | endoplasmic reticulum membrane | - | W0TIS0_KLUMD or W0T657_KLUMD | -
phosphatidyl-L-serine (1-18:1, 2-18:1) transport, ER membrane-Golgi membrane (No1) | 1.0288e-10 prot_W0TIS0 [cytoplasm] + pmet_r_3820 [endoplasmic reticulum membrane] => phosphatidyl-L-serine (1-18:1, 2-18:1) [Golgi membrane] | several | - | W0TIS0_KLUMD | -
phosphatidyl-L-serine (1-18:1, 2-18:1) transport, ER membrane-cell envelope (No1) | phosphatidyl-L-serine (1-18:1, 2-18:1) [endoplasmic reticulum membrane] + 1.0288e-10 prot_W0TIS0 [cytoplasm] => phosphatidyl-L-serine (1-18:1, 2-18:1) [cell envelope] | several | - | W0TIS0_KLUMD | -
phosphatidyl-L-serine (1-18:1, 2-18:1) transport, ER membrane-cell envelope (reversible) (No1) | phosphatidyl-L-serine (1-18:1, 2-18:1) [cell envelope] + 1.0288e-10 prot_W0TIS0 [cytoplasm] => phosphatidyl-L-serine (1-18:1, 2-18:1) [endoplasmic reticulum membrane] | several | - | W0TIS0_KLUMD | -
phosphatidyl-L-serine (1-18:1, 2-18:1) transport, ER membrane-Golgi membrane (reversible) (No2) | 1.0288e-10 prot_W0T657 [cytoplasm] + pmet_r_3820_REV [Golgi membrane] => phosphatidyl-L-serine (1-18:1, 2-18:1) [endoplasmic reticulum membrane] | several | - | W0T657_KLUMD | -
Probable phospholipid-transporting ATPase DNF3 (EC 3.6.3.1) (Aminophospholipid translocase) (APT) (Phospholipid translocase) (PLT) (No1) | H2O [endoplasmic reticulum membrane] + ATP [endoplasmic reticulum membrane] + phospholipid [endoplasmic reticulum membrane] + 7.8468e-07 prot_W0T657 [cytoplasm] => H+ [endoplasmic reticulum membrane] + phosphate [endoplasmic reticulum membrane] + phospholipid [Golgi membrane] + ADP [endoplasmic reticulum membrane] | several | - | W0T657_KLUMD | -
draw_prot_W0T6C5 | 48.0515 prot_pool => prot_W0T6C5 | cytoplasm | - | W0T6C5_KLUMD | -
draw_prot_W0T6C7 | 105.483 prot_pool => prot_W0T6C7 | cytoplasm | - | W0T6C7_KLUMD | -
draw_prot_W0T6D1 | 25.199 prot_pool => prot_W0T6D1 | cytoplasm | - | W0T6D1_KLUMD | -
draw_prot_W0T6D8 | 117.041 prot_pool => prot_W0T6D8 | cytoplasm | - | W0T6D8_KLUMD | -
draw_prot_W0T6K8 | 34.2771 prot_pool => prot_W0T6K8 | cytoplasm | - | W0T6K8_KLUMD | -
draw_prot_W0T6M2 | 50.0225 prot_pool => prot_W0T6M2 | cytoplasm | - | W0T6M2_KLUMD | -
draw_prot_W0T6Q3 | 100.197 prot_pool => prot_W0T6Q3 | cytoplasm | - | W0T6Q3_KLUMD | -
draw_prot_W0T6Q9 | 37.0354 prot_pool => prot_W0T6Q9 | cytoplasm | - | W0T6Q9_KLUMD | -
draw_prot_W0T6R0 | 54.3341 prot_pool => prot_W0T6R0 | cytoplasm | - | W0T6R0_KLUMD | -
draw_prot_W0T6R3 | 37.8904 prot_pool => prot_W0T6R3 | cytoplasm | - | W0T6R3_KLUMD | -
draw_prot_W0T6S6 | 52.2061 prot_pool => prot_W0T6S6 | cytoplasm | - | W0T6S6_KLUMD | -
draw_prot_W0T6U1 | 46.879 prot_pool => prot_W0T6U1 | cytoplasm | - | W0T6U1_KLUMD | -
draw_prot_W0T6V3 | 21.7161 prot_pool => prot_W0T6V3 | cytoplasm | - | W0T6V3_KLUMD | -
nucleoside-triphosphate diphosphohydrolase (No1) | H2O + ribonucleoside 5'-triphosphate + 6.1866e-07 prot_W0T6V3 => diphosphate + H+ + ribonucleoside 5'-phosphate | cytoplasm | - | W0T6V3_KLUMD | -
dTTP diphosphohydrolase (No1) | dTTP + H2O + 6.1866e-07 prot_W0T6V3 => diphosphate + dTMP + H+ | cytoplasm | - | W0T6V3_KLUMD | -
Inosine triphosphate pyrophosphatase (ITPase) (Inosine triphosphatase) (EC 3.6.1.9) (Hydroxylaminopurine sensitivity protein 1) (Non-canonical purine NTP pyrophosphatase) (Non-standard purine NTP pyrophosphatase) (Nucleoside-triphosphate diphosphatase) (Nucleoside-triphosphate pyrophosphatase) (NTPase) (No1) | H2O + 2'-deoxyribonucleoside 5'-triphosphate + 6.1866e-07 prot_W0T6V3 => diphosphate + H+ + 2'-deoxyribonucleoside 5'-phosphate | cytoplasm | - | W0T6V3_KLUMD | -
Inosine triphosphate pyrophosphatase (ITPase) (Inosine triphosphatase) (EC 3.6.1.9) (Hydroxylaminopurine sensitivity protein 1) (Non-canonical purine NTP pyrophosphatase) (Non-standard purine NTP pyrophosphatase) (Nucleoside-triphosphate diphosphatase) (Nucleoside-triphosphate pyrophosphatase) (NTPase) (reversible) (No1) | diphosphate + H+ + 2'-deoxyribonucleoside 5'-phosphate + 3.5162e-06 prot_W0T6V3 => H2O + 2'-deoxyribonucleoside 5'-triphosphate | cytoplasm | - | W0T6V3_KLUMD | -
draw_prot_W0T6W1 | 28.8538 prot_pool => prot_W0T6W1 | cytoplasm | - | W0T6W1_KLUMD | -
draw_prot_W0T6Z6 | 44.1674 prot_pool => prot_W0T6Z6 | cytoplasm | - | W0T6Z6_KLUMD | -
draw_prot_W0T717 | 54.7654 prot_pool => prot_W0T717 | cytoplasm | - | W0T717_KLUMD | -
draw_prot_W0T718 | 48.2756 prot_pool => prot_W0T718 | cytoplasm | - | W0T718_KLUMD | -
draw_prot_W0T754 | 37.4429 prot_pool => prot_W0T754 | cytoplasm | - | W0T754_KLUMD | -
draw_prot_W0T778 | 64.4294 prot_pool => prot_W0T778 | cytoplasm | - | W0T778_KLUMD | -
draw_prot_W0T789 | 72.7207 prot_pool => prot_W0T789 | cytoplasm | - | W0T789_KLUMD | -
draw_prot_W0T794 | 16.4195 prot_pool => prot_W0T794 | cytoplasm | - | W0T794_KLUMD | -
draw_prot_W0T797 | 51.3552 prot_pool => prot_W0T797 | cytoplasm | - | W0T797_KLUMD | -
draw_prot_W0T7A9 | 16.3397 prot_pool => prot_W0T7A9 | cytoplasm | - | W0T7A9_KLUMD | -
draw_prot_W0T7E5 | 38.6817 prot_pool => prot_W0T7E5 | cytoplasm | - | W0T7E5_KLUMD | -
draw_prot_W0T7F0 | 87.1924 prot_pool => prot_W0T7F0 | cytoplasm | - | W0T7F0_KLUMD | -
draw_prot_W0T7F7 | 54.1903 prot_pool => prot_W0T7F7 | cytoplasm | - | W0T7F7_KLUMD | -
draw_prot_W0T7G1 | 31.919 prot_pool => prot_W0T7G1 | cytoplasm | - | W0T7G1_KLUMD | -
draw_prot_W0T7G3 | 24.2818 prot_pool => prot_W0T7G3 | cytoplasm | - | W0T7G3_KLUMD | -
draw_prot_W0T7J1 | 179.733 prot_pool => prot_W0T7J1 | cytoplasm | - | W0T7J1_KLUMD | -
phosphatidylethanolamine (1-16:0, 2-16:1) transport, Golgi membrane-ER membrane (No2) | pmet_r_3821 [Golgi membrane] + 1.0288e-10 prot_W0T7J1 [cytoplasm] => phosphatidylethanolamine (1-16:0, 2-16:1) [endoplasmic reticulum membrane] | several | - | W0T7J1_KLUMD | -
phosphatidylethanolamine (1-16:0, 2-16:1) [endoplasmic reticulum membrane] SLIME rxn | phosphatidylethanolamine (1-16:0, 2-16:1) [endoplasmic reticulum membrane] => 0.689954 phosphatidylethanolamine backbone [endoplasmic reticulum membrane] + 0.256429 C16:0 chain [cytoplasm] + 0.254413 C16:1 chain [cytoplasm] | several | - | - | -
phosphatidylethanolamine transport, ER membrane-cytoplasm | phosphatidylethanolamine backbone [endoplasmic reticulum membrane] => phosphatidylethanolamine backbone [cytoplasm] | several | - | - | -
phosphatidylethanolamine transport, ER membrane-cytoplasm (reversible) | phosphatidylethanolamine backbone [cytoplasm] => phosphatidylethanolamine backbone [endoplasmic reticulum membrane] | several | - | - | -
phosphatidylethanolamine (1-16:0, 2-16:1) transport, ER membrane-lipid particle | phosphatidylethanolamine (1-16:0, 2-16:1) [endoplasmic reticulum membrane] => phosphatidylethanolamine (1-16:0, 2-16:1) [lipid particle] | several | - | - | -
phosphatidylethanolamine (1-16:0, 2-16:1) transport, ER membrane-lipid particle (reversible) | phosphatidylethanolamine (1-16:0, 2-16:1) [lipid particle] => phosphatidylethanolamine (1-16:0, 2-16:1) [endoplasmic reticulum membrane] | several | - | - | -
phosphatidylethanolamine (1-16:0, 2-16:1) transport, mitochondrial membrane-ER membrane (reversible) | phosphatidylethanolamine (1-16:0, 2-16:1) [endoplasmic reticulum membrane] => phosphatidylethanolamine (1-16:0, 2-16:1) [mitochondrial membrane] | several | - | - | -
phosphatidylethanolamine (1-16:0, 2-16:1) transport, mitochondrial membrane-ER membrane | phosphatidylethanolamine (1-16:0, 2-16:1) [mitochondrial membrane] => phosphatidylethanolamine (1-16:0, 2-16:1) [endoplasmic reticulum membrane] | several | - | - | -
phosphatidylethanolamine (1-16:0, 2-16:1) transport, vacuolar membrane-ER membrane (reversible) | phosphatidylethanolamine (1-16:0, 2-16:1) [endoplasmic reticulum membrane] => phosphatidylethanolamine (1-16:0, 2-16:1) [vacuolar membrane] | several | - | - | -
phosphatidylethanolamine (1-16:0, 2-16:1) transport, vacuolar membrane-ER membrane | phosphatidylethanolamine (1-16:0, 2-16:1) [vacuolar membrane] => phosphatidylethanolamine (1-16:0, 2-16:1) [endoplasmic reticulum membrane] | several | - | - | -
phosphatidylethanolamine (1-16:0, 2-16:1) transport, ER membrane-cell envelope (arm) | phosphatidylethanolamine (1-16:0, 2-16:1) => pmet_r_3885 | endoplasmic reticulum membrane | - | W0TCK8_KLUMD or W0T7J1_KLUMD | -
phosphatidylethanolamine (1-16:0, 2-16:1) transport, ER membrane-cell envelope (No1) | 1.0288e-10 prot_W0TCK8 [cytoplasm] + pmet_r_3885 [endoplasmic reticulum membrane] => phosphatidylethanolamine (1-16:0, 2-16:1) [cell envelope] | several | - | W0TCK8_KLUMD | -
phosphatidylethanolamine (1-16:0, 2-16:1) transport, ER membrane-cell envelope (reversible) (arm) | phosphatidylethanolamine (1-16:0, 2-16:1) => pmet_r_3885_REV | cell envelope | - | W0TCK8_KLUMD or W0T7J1_KLUMD | -
phosphatidylethanolamine (1-16:0, 2-16:1) transport, ER membrane-cell envelope (reversible) (No1) | 1.0288e-10 prot_W0TCK8 [cytoplasm] + pmet_r_3885_REV [cell envelope] => phosphatidylethanolamine (1-16:0, 2-16:1) [endoplasmic reticulum membrane] | several | - | W0TCK8_KLUMD | -
phosphatidylethanolamine (1-16:0, 2-16:1) transport, Golgi membrane-ER membrane (reversible) (arm) | phosphatidylethanolamine (1-16:0, 2-16:1) => pmet_r_3821_REV | endoplasmic reticulum membrane | - | W0TCK8_KLUMD or W0T7J1_KLUMD | -
phosphatidylethanolamine (1-16:0, 2-16:1) transport, Golgi membrane-ER membrane (reversible) (No1) | 1.0288e-10 prot_W0TCK8 [cytoplasm] + pmet_r_3821_REV [endoplasmic reticulum membrane] => phosphatidylethanolamine (1-16:0, 2-16:1) [Golgi membrane] | several | - | W0TCK8_KLUMD | -
phosphatidylethanolamine (1-16:0, 2-16:1) transport, Golgi membrane-ER membrane (arm) | phosphatidylethanolamine (1-16:0, 2-16:1) => pmet_r_3821 | Golgi membrane | - | W0TCK8_KLUMD or W0T7J1_KLUMD | -
phosphatidylethanolamine (1-16:0, 2-16:1) transport, Golgi membrane-ER membrane (No1) | pmet_r_3821 [Golgi membrane] + 1.0288e-10 prot_W0TCK8 [cytoplasm] => phosphatidylethanolamine (1-16:0, 2-16:1) [endoplasmic reticulum membrane] | several | - | W0TCK8_KLUMD | -
phosphatidylethanolamine (1-16:0, 2-16:1) transport, Golgi membrane-ER membrane (reversible) (No2) | 1.0288e-10 prot_W0T7J1 [cytoplasm] + pmet_r_3821_REV [endoplasmic reticulum membrane] => phosphatidylethanolamine (1-16:0, 2-16:1) [Golgi membrane] | several | - | W0T7J1_KLUMD | -
phosphatidylethanolamine (1-16:0, 2-16:1) transport, ER membrane-cell envelope (reversible) (No2) | 1.0288e-10 prot_W0T7J1 [cytoplasm] + pmet_r_3885_REV [cell envelope] => phosphatidylethanolamine (1-16:0, 2-16:1) [endoplasmic reticulum membrane] | several | - | W0T7J1_KLUMD | -
phosphatidylethanolamine (1-16:0, 2-16:1) transport, ER membrane-cell envelope (No2) | 1.0288e-10 prot_W0T7J1 [cytoplasm] + pmet_r_3885 [endoplasmic reticulum membrane] => phosphatidylethanolamine (1-16:0, 2-16:1) [cell envelope] | several | - | W0T7J1_KLUMD | -
phosphatidylethanolamine (1-16:1, 2-16:1) transport, Golgi membrane-ER membrane (No2) | 1.0288e-10 prot_W0T7J1 [cytoplasm] + pmet_r_3822 [Golgi membrane] => phosphatidylethanolamine (1-16:1, 2-16:1) [endoplasmic reticulum membrane] | several | - | W0T7J1_KLUMD | -
phosphatidylethanolamine (1-16:1, 2-16:1) [endoplasmic reticulum membrane] SLIME rxn | phosphatidylethanolamine (1-16:1, 2-16:1) [endoplasmic reticulum membrane] => 0.687939 phosphatidylethanolamine backbone [endoplasmic reticulum membrane] + 0.508826 C16:1 chain [cytoplasm] | several | - | - | -
phosphatidylethanolamine (1-16:1, 2-16:1) transport, ER membrane-lipid particle | phosphatidylethanolamine (1-16:1, 2-16:1) [endoplasmic reticulum membrane] => phosphatidylethanolamine (1-16:1, 2-16:1) [lipid particle] | several | - | - | -
phosphatidylethanolamine (1-16:1, 2-16:1) transport, ER membrane-lipid particle (reversible) | phosphatidylethanolamine (1-16:1, 2-16:1) [lipid particle] => phosphatidylethanolamine (1-16:1, 2-16:1) [endoplasmic reticulum membrane] | several | - | - | -
phosphatidylethanolamine (1-16:1, 2-16:1) transport, mitochondrial membrane-ER membrane (reversible) | phosphatidylethanolamine (1-16:1, 2-16:1) [endoplasmic reticulum membrane] => phosphatidylethanolamine (1-16:1, 2-16:1) [mitochondrial membrane] | several | - | - | -
phosphatidylethanolamine (1-16:1, 2-16:1) transport, mitochondrial membrane-ER membrane | phosphatidylethanolamine (1-16:1, 2-16:1) [mitochondrial membrane] => phosphatidylethanolamine (1-16:1, 2-16:1) [endoplasmic reticulum membrane] | several | - | - | -
phosphatidylethanolamine (1-16:1, 2-16:1) transport, vacuolar membrane-ER membrane (reversible) | phosphatidylethanolamine (1-16:1, 2-16:1) [endoplasmic reticulum membrane] => phosphatidylethanolamine (1-16:1, 2-16:1) [vacuolar membrane] | several | - | - | -
phosphatidylethanolamine (1-16:1, 2-16:1) transport, vacuolar membrane-ER membrane | phosphatidylethanolamine (1-16:1, 2-16:1) [vacuolar membrane] => phosphatidylethanolamine (1-16:1, 2-16:1) [endoplasmic reticulum membrane] | several | - | - | -